A KEGG organism pathway
Organism: Bifidobacterium bifidum S17 (Prokaryotes > Bacteria > Actinomycetota > Bifidobacterium)
Genes are placed on KEGG's reference pathway by orthology. The organism may not use every step.

Reaction sequence 1 (genes listed for only part of it)
(1) D-Glyceraldehyde 3-phosphate + Pyruvate <=> 1-Deoxy-D-xylulose 5-phosphate. Pyruvate + D-Glyceraldehyde 3-phosphate <=> 1-Deoxy-D-xylulose 5-phosphate + CO2 (R05636, EC 2.2.1.7). Catalysed by 1-deoxy-D-xylulose-5-phosphate synthase: dxs (BBIF_1289).
(2) 1-Deoxy-D-xylulose 5-phosphate => 2-C-Methyl-D-erythritol 4-phosphate. 2-C-Methyl-D-erythritol 4-phosphate + NADP+ <=> 1-Deoxy-D-xylulose 5-phosphate + NADPH + H+ (R05688, EC 1.1.1.267). Catalysed by 1-deoxy-D-xylulose-5-phosphate reductoisomerase: dxr (BBIF_0530).
(3) 2-C-Methyl-D-erythritol 4-phosphate => 4-(Cytidine 5'-diphospho)-2-C-methyl-D-erythritol. 2-C-Methyl-D-erythritol 4-phosphate + CTP <=> 4-(Cytidine 5'-diphospho)-2-C-methyl-D-erythritol + Diphosphate (R05633, EC 2.7.7.60). Catalysed by 2-C-methyl-D-erythritol 4-phosphate cytidylyltransferase: ispD2 (BBIF_1559).
(4) 4-(Cytidine 5'-diphospho)-2-C-methyl-D-erythritol => 2-Phospho-4-(cytidine 5'-diphospho)-2-C-methyl-D-erythritol. 4-(Cytidine 5'-diphospho)-2-C-methyl-D-erythritol + ATP <=> 2-Phospho-4-(cytidine 5'-diphospho)-2-C-methyl-D-erythritol + ADP (R05634, EC 2.7.1.148). Catalysed by 4-diphosphocytidyl-2-C-methyl-D-erythritol kinase: ispE (BBIF_1771).
(5) 2-Phospho-4-(cytidine 5'-diphospho)-2-C-methyl-D-erythritol => 2-C-Methyl-D-erythritol 2,4-cyclodiphosphate. 2-Phospho-4-(cytidine 5'-diphospho)-2-C-methyl-D-erythritol <=> 2-C-Methyl-D-erythritol 2,4-cyclodiphosphate + CMP (R05637, EC 4.6.1.12). Catalysed by 2-C-methyl-D-erythritol 2,4-cyclodiphosphate synthase: ispF (BBIF_0768).
(6) 2-C-Methyl-D-erythritol 2,4-cyclodiphosphate => 1-Hydroxy-2-methyl-2-butenyl 4-diphosphate. 2-C-Methyl-D-erythritol 2,4-cyclodiphosphate + 2 Reduced ferredoxin <=> 1-Hydroxy-2-methyl-2-butenyl 4-diphosphate + H2O + 2 Oxidized ferredoxin (R08689, EC 1.17.7.1). Catalysed by (E)-4-hydroxy-3-methylbut-2-enyl-diphosphate synthase: ispG (BBIF_0531). Alternatively: 1-Hydroxy-2-methyl-2-butenyl 4-diphosphate + H2O + Oxidized flavodoxin <=> 2-C-Methyl-D-erythritol 2,4-cyclodiphosphate + Reduced flavodoxin (R10859, EC 1.17.7.3). Catalysed by (E)-4-hydroxy-3-methylbut-2-enyl-diphosphate synthase: ispG.
(7) 1-Hydroxy-2-methyl-2-butenyl 4-diphosphate => Isopentenyl diphosphate. 1-Hydroxy-2-methyl-2-butenyl 4-diphosphate + 2 Reduced ferredoxin + 2 H+ <=> Isopentenyl diphosphate + 2 Oxidized ferredoxin + H2O (R05884, EC 1.17.7.4). Catalysed by 4-hydroxy-3-methylbut-2-en-1-yl diphosphate reductase: ispH (BBIF_0609).
(8) Isopentenyl diphosphate <=> Dimethylallyl diphosphate. Reaction R01123. No gene is listed for this step.

Reaction sequence 2
(1) Dimethylallyl diphosphate + Isopentenyl diphosphate => Geranyl diphosphate. Dimethylallyl diphosphate + Isopentenyl diphosphate <=> Diphosphate + Geranyl diphosphate (R01658, EC 2.5.1.1). Catalysed by geranylgeranyl diphosphate synthase, type I: BBIF_1218.
(2) Geranyl diphosphate + Isopentenyl diphosphate => trans,trans-Farnesyl diphosphate. Geranyl diphosphate + Isopentenyl diphosphate <=> Diphosphate + trans,trans-Farnesyl diphosphate (R02003, EC 2.5.1.10). Catalysed by geranylgeranyl diphosphate synthase, type I: BBIF_1218.
(3) trans,trans-Farnesyl diphosphate + Isopentenyl diphosphate => Geranylgeranyl diphosphate. trans,trans-Farnesyl diphosphate + Isopentenyl diphosphate <=> Diphosphate + Geranylgeranyl diphosphate (R02061, EC 2.5.1.29). Catalysed by geranylgeranyl diphosphate synthase, type I: BBIF_1218.

Further reactions
  1-Hydroxy-2-methyl-2-butenyl 4-diphosphate => Dimethylallyl diphosphate. Dimethylallyl diphosphate + 2 Oxidized ferredoxin + H2O <=> 1-Hydroxy-2-methyl-2-butenyl 4-diphosphate + 2 Reduced ferredoxin + 2 H+ (R08210, EC 1.17.7.4). Catalysed by 4-hydroxy-3-methylbut-2-en-1-yl diphosphate reductase: ispH.
  trans,trans-Farnesyl diphosphate => di-trans,poly-cis-Undecaprenyl diphosphate. trans,trans-Farnesyl diphosphate + 8 Isopentenyl diphosphate <=> di-trans,poly-cis-Undecaprenyl diphosphate + 8 Diphosphate (R06447, EC 2.5.1.31). Catalysed by undecaprenyl diphosphate synthase: uppS (BBIF_0534).

This pathway is Terpenoid backbone biosynthesis - Bifidobacterium bifidum S17.
KEGG pathway bbi00900
Class: Metabolism > Metabolism of terpenoids and polyketides

Terpenoids, also known as isoprenoids, are a large class of natural products consisting of isoprene (C5) units. There are two biosynthetic pathways, the mevalonate pathway and the non-mevalonate pathway or the MEP/DOXP pathway, for the terpenoid building blocks: isopentenyl diphosphate (IPP) and dimethylallyl diphosphate (DMAPP). The action of prenyltransferases then generates higher-order building blocks: geranyl diphosphate (GPP), farsenyl diphosphate (FPP), and geranylgeranyl diphosphate (GGPP), which are the precursors of monoterpenoids (C10), sesquiterpenoids (C15), and diterpenoids (C20), respectively. Condensation of these building blocks gives rise to the precursors of sterols (C30) and carotenoids (C40). The MEP/DOXP pathway is absent in higher animals and fungi, but in green plants the MEP/DOXP and mevalonate pathways co-exist in separate cellular compartments. The MEP/DOXP pathway, operating in the plastids, is responsible for the formation of essential oil monoterpenes and linalyl acetate, some sesquiterpenes, diterpenes, and carotenoids and phytol. The mevalonate pathway, operating in the cytosol, gives rise to triterpenes, sterols, and most sesquiterpenes.
